A KEGG organism pathway
Organism: Pseudomonas alkylphenolica (Prokaryotes > Bacteria > other Gammaproteobacteria > Pseudomonas)
Projected from a reference pathway through KEGG orthologs, so not all of it need apply to this organism.

## Reaction sequence 1
1) Pyruvate + Thiamin diphosphate => 2-(alpha-Hydroxyethyl)thiamine diphosphate. Pyruvate + Thiamin diphosphate <=> 2-(alpha-Hydroxyethyl)thiamine diphosphate + CO2 (R00014, EC 1.2.4.1). Catalysed by pyruvate dehydrogenase E1 component: PSAKL28_08970, PSAKL28_03720.
2) 2-(alpha-Hydroxyethyl)thiamine diphosphate + Enzyme N6-(lipoyl)lysine <=> [Dihydrolipoyllysine-residue acetyltransferase] S-acetyldihydrolipoyllysine + Thiamin diphosphate (R03270, EC 1.2.4.1). Catalysed by pyruvate dehydrogenase E1 component: PSAKL28_08970, PSAKL28_03720.
3) [Dihydrolipoyllysine-residue acetyltransferase] S-acetyldihydrolipoyllysine => Acetyl-CoA + Enzyme N6-(dihydrolipoyl)lysine. Acetyl-CoA + Enzyme N6-(dihydrolipoyl)lysine <=> CoA + [Dihydrolipoyllysine-residue acetyltransferase] S-acetyldihydrolipoyllysine (R02569, EC 2.3.1.12). Catalysed by pyruvate dehydrogenase E2 component (dihydrolipoyllysine-residue acetyltransferase): PSAKL28_03710.
Alternative to steps 1-3: Pyruvate => Acetyl-CoA. Pyruvate + CoA + NAD+ <=> Acetyl-CoA + CO2 + NADH + H+ (R00209, EC 1.2.1.104). Catalysed by pyruvate dehydrogenase E1 component: PSAKL28_08970, PSAKL28_03720; dihydrolipoyl dehydrogenase: PSAKL28_36080, PSAKL28_52340, PSAKL28_37990; pyruvate dehydrogenase E2 component (dihydrolipoyllysine-residue acetyltransferase): PSAKL28_03710.
4) Enzyme N6-(dihydrolipoyl)lysine <=> Enzyme N6-(lipoyl)lysine. Enzyme N6-(dihydrolipoyl)lysine + NAD+ <=> Enzyme N6-(lipoyl)lysine + NADH + H+ (R07618, EC 1.8.1.4). Catalysed by dihydrolipoyl dehydrogenase: PSAKL28_36080, PSAKL28_52340, PSAKL28_37990.

## Reaction sequence 2
1) Octanoyl-[acp] => [Lipoyl-carrier protein E2]-N6-octanoyl-L-lysine. Octanoyl-[acp] + Lipoyl-carrier protein E2 <=> [Lipoyl-carrier protein E2]-N6-octanoyl-L-lysine + Acyl-carrier protein (R12427, EC 2.3.1.181). Catalysed by lipoyl(octanoyl) transferase: PSAKL28_06490.
2) [Lipoyl-carrier protein E2]-N6-octanoyl-L-lysine => Enzyme N6-(dihydrolipoyl)lysine. [Lipoyl-carrier protein E2]-N6-octanoyl-L-lysine + [Fe-S] cluster scaffold protein carrying a [4Fe-4S]2+ cluster + 2 S-Adenosyl-L-methionine + 2 Reduced [2Fe-2S] ferredoxin + 8 H+ <=> Enzyme N6-(dihydrolipoyl)lysine + [Fe-S] cluster scaffold protein + 2 Hydrogen sulfide + 4 Fe2+ + 2 L-Methionine + 2 5'-Deoxyadenosine + 2 Oxidized [2Fe-2S] ferredoxin (R12423, EC 2.8.1.8). Catalysed by lipoyl synthase: PSAKL28_06500, PSAKL28_28970.
3) From the substrate of step 1: Octanoyl-[acp] => [Glycine cleavage system H]-N6-octanoyl-L-lysine. Octanoyl-[acp] + Glycine cleavage system H <=> [Glycine cleavage system H]-N6-octanoyl-L-lysine + Acyl-carrier protein (R12428, EC 2.3.1.181). Catalysed by lipoyl(octanoyl) transferase: PSAKL28_06490.
4) [Glycine cleavage system H]-N6-octanoyl-L-lysine => Dihydrolipoylprotein. [Glycine cleavage system H]-N6-octanoyl-L-lysine + [Fe-S] cluster scaffold protein carrying a [4Fe-4S]2+ cluster + 2 S-Adenosyl-L-methionine + 2 Reduced [2Fe-2S] ferredoxin + 8 H+ <=> Dihydrolipoylprotein + [Fe-S] cluster scaffold protein + 2 Hydrogen sulfide + 4 Fe2+ + 2 L-Methionine + 2 5'-Deoxyadenosine + 2 Oxidized [2Fe-2S] ferredoxin (R12424, EC 2.8.1.8). Catalysed by lipoyl synthase: PSAKL28_06500, PSAKL28_28970.

## Reaction sequence 3
1) Glycine + Lipoylprotein <=> [Protein]-S8-aminomethyldihydrolipoyllysine + CO2 (R03425, EC 1.4.4.2). Catalysed by glycine cleavage system P protein (glycine dehydrogenase): PSAKL28_50450, PSAKL28_29010, PSAKL28_42550.
2) [Protein]-S8-aminomethyldihydrolipoyllysine + Tetrahydrofolate <=> Dihydrolipoylprotein + 5,10-Methylenetetrahydrofolate + Ammonia (R04125, EC 2.1.2.10). Catalysed by glycine cleavage system T protein (aminomethyltransferase): PSAKL28_50470, PSAKL28_28980, PSAKL28_42570.
3) Dihydrolipoylprotein <=> Lipoylprotein. Dihydrolipoylprotein + NAD+ <=> Lipoylprotein + NADH + H+ (R03815, EC 1.8.1.4). Catalysed by dihydrolipoyl dehydrogenase: PSAKL28_36080, PSAKL28_52340, PSAKL28_37990.
4) From the substrate of step 2: Glycine + Tetrahydrofolate => Ammonia + 5,10-Methylenetetrahydrofolate. Glycine + Tetrahydrofolate + NAD+ <=> 5,10-Methylenetetrahydrofolate + Ammonia + CO2 + NADH + H+ (R01221, EC 1.4.1.27). Catalysed by glycine cleavage system P protein (glycine dehydrogenase): PSAKL28_50450, PSAKL28_29010, PSAKL28_42550; dihydrolipoyl dehydrogenase: PSAKL28_36080, PSAKL28_52340, PSAKL28_37990; glycine cleavage system T protein (aminomethyltransferase): PSAKL28_50470, PSAKL28_28980, PSAKL28_42570; glycine cleavage system H protein: PSAKL28_50460, PSAKL28_29020, PSAKL28_42540.

## Further reactions
Links Enzyme N6-(dihydrolipoyl)lysine + 2-Methylpropanoyl-CoA and [Dihydrolipoyllysine-residue (2-methylpropanoyl)transferase] S-(2-methylpropanoyl)dihydrolipoyllysine. 2-Methylpropanoyl-CoA + Enzyme N6-(dihydrolipoyl)lysine <=> CoA + [Dihydrolipoyllysine-residue (2-methylpropanoyl)transferase] S-(2-methylpropanoyl)dihydrolipoyllysine (R02662, EC 2.3.1.168). Catalysed by 2-oxoisovalerate dehydrogenase E2 component (dihydrolipoyl transacylase): PSAKL28_37980.
Links Enzyme N6-(dihydrolipoyl)lysine + (S)-2-Methylbutanoyl-CoA and [Dihydrolipoyllysine-residue (2-methylpropanoyl)transferase] S-(2-methylbutanoyl)dihydrolipoyllysine. (S)-2-Methylbutanoyl-CoA + Enzyme N6-(dihydrolipoyl)lysine <=> CoA + [Dihydrolipoyllysine-residue (2-methylpropanoyl)transferase] S-(2-methylbutanoyl)dihydrolipoyllysine (R03174, EC 2.3.1.168). Catalysed by 2-oxoisovalerate dehydrogenase E2 component (dihydrolipoyl transacylase): PSAKL28_37980.
Links Enzyme N6-(dihydrolipoyl)lysine + 3-Methylbutanoyl-CoA and [Dihydrolipoyllysine-residue (2-methylpropanoyl)transferase] S-(3-methylbutanoyl)dihydrolipoyllysine. 3-Methylbutanoyl-CoA + Enzyme N6-(dihydrolipoyl)lysine <=> CoA + [Dihydrolipoyllysine-residue (2-methylpropanoyl)transferase] S-(3-methylbutanoyl)dihydrolipoyllysine (R04097, EC 2.3.1.168). Catalysed by 2-oxoisovalerate dehydrogenase E2 component (dihydrolipoyl transacylase): PSAKL28_37980.
2-Oxoglutarate + Thiamin diphosphate => 3-Carboxy-1-hydroxypropyl-ThPP. 2-Oxoglutarate + Thiamin diphosphate <=> 3-Carboxy-1-hydroxypropyl-ThPP + CO2 (R00621, EC 1.2.4.2). Catalysed by 2-oxoglutarate dehydrogenase E1 component: PSAKL28_36100.
3-Carboxy-1-hydroxypropyl-ThPP + Enzyme N6-(lipoyl)lysine <=> [Dihydrolipoyllysine-residue succinyltransferase] S-succinyldihydrolipoyllysine + Thiamin diphosphate (R03316, EC 1.2.4.2). Catalysed by 2-oxoglutarate dehydrogenase E1 component: PSAKL28_36100.
Links Thiamin diphosphate + 3-Methyl-2-oxobutanoic acid and 2-Methyl-1-hydroxypropyl-ThPP. 3-Methyl-2-oxobutanoic acid + Thiamin diphosphate <=> 2-Methyl-1-hydroxypropyl-ThPP + CO2 (R07599, EC 1.2.4.4). Catalysed by 2-oxoisovalerate dehydrogenase E1 component subunit alpha: PSAKL28_37960; 2-oxoisovalerate dehydrogenase E1 component subunit beta: PSAKL28_37970.
Links 2-Methyl-1-hydroxypropyl-ThPP + Enzyme N6-(lipoyl)lysine and Thiamin diphosphate + [Dihydrolipoyllysine-residue (2-methylpropanoyl)transferase] S-(2-methylpropanoyl)dihydrolipoyllysine. 2-Methyl-1-hydroxypropyl-ThPP + Enzyme N6-(lipoyl)lysine <=> [Dihydrolipoyllysine-residue (2-methylpropanoyl)transferase] S-(2-methylpropanoyl)dihydrolipoyllysine + Thiamin diphosphate (R07600, EC 1.2.4.4). Catalysed by 2-oxoisovalerate dehydrogenase E1 component subunit alpha: PSAKL28_37960; 2-oxoisovalerate dehydrogenase E1 component subunit beta: PSAKL28_37970.
Links Thiamin diphosphate + 4-Methyl-2-oxopentanoate and 3-Methyl-1-hydroxybutyl-ThPP. 4-Methyl-2-oxopentanoate + Thiamin diphosphate <=> 3-Methyl-1-hydroxybutyl-ThPP + CO2 (R07601, EC 1.2.4.4). Catalysed by 2-oxoisovalerate dehydrogenase E1 component subunit alpha: PSAKL28_37960; 2-oxoisovalerate dehydrogenase E1 component subunit beta: PSAKL28_37970.
Links 3-Methyl-1-hydroxybutyl-ThPP + Enzyme N6-(lipoyl)lysine and Thiamin diphosphate + [Dihydrolipoyllysine-residue (2-methylpropanoyl)transferase] S-(3-methylbutanoyl)dihydrolipoyllysine. 3-Methyl-1-hydroxybutyl-ThPP + Enzyme N6-(lipoyl)lysine <=> [Dihydrolipoyllysine-residue (2-methylpropanoyl)transferase] S-(3-methylbutanoyl)dihydrolipoyllysine + Thiamin diphosphate (R07602, EC 1.2.4.4). Catalysed by 2-oxoisovalerate dehydrogenase E1 component subunit alpha: PSAKL28_37960; 2-oxoisovalerate dehydrogenase E1 component subunit beta: PSAKL28_37970.
Links Thiamin diphosphate + (S)-3-Methyl-2-oxopentanoic acid and 2-Methyl-1-hydroxybutyl-ThPP. (S)-3-Methyl-2-oxopentanoic acid + Thiamin diphosphate <=> 2-Methyl-1-hydroxybutyl-ThPP + CO2 (R07603, EC 1.2.4.4). Catalysed by 2-oxoisovalerate dehydrogenase E1 component subunit alpha: PSAKL28_37960; 2-oxoisovalerate dehydrogenase E1 component subunit beta: PSAKL28_37970.
Links 2-Methyl-1-hydroxybutyl-ThPP + Enzyme N6-(lipoyl)lysine and Thiamin diphosphate + [Dihydrolipoyllysine-residue (2-methylpropanoyl)transferase] S-(2-methylbutanoyl)dihydrolipoyllysine. 2-Methyl-1-hydroxybutyl-ThPP + Enzyme N6-(lipoyl)lysine <=> [Dihydrolipoyllysine-residue (2-methylpropanoyl)transferase] S-(2-methylbutanoyl)dihydrolipoyllysine + Thiamin diphosphate (R07604, EC 1.2.4.4). Catalysed by 2-oxoisovalerate dehydrogenase E1 component subunit alpha: PSAKL28_37960; 2-oxoisovalerate dehydrogenase E1 component subunit beta: PSAKL28_37970.
[Dihydrolipoyllysine-residue succinyltransferase] S-glutaryldihydrolipoyllysine => Enzyme N6-(dihydrolipoyl)lysine + Glutaryl-CoA. Glutaryl-CoA + Enzyme N6-(dihydrolipoyl)lysine <=> CoA + [Dihydrolipoyllysine-residue succinyltransferase] S-glutaryldihydrolipoyllysine (R02571, EC 2.3.1.61). Catalysed by 2-oxoglutarate dehydrogenase E2 component (dihydrolipoamide succinyltransferase): PSAKL28_36090.
[Dihydrolipoyllysine-residue succinyltransferase] S-succinyldihydrolipoyllysine => Succinyl-CoA + Enzyme N6-(dihydrolipoyl)lysine. Succinyl-CoA + Enzyme N6-(dihydrolipoyl)lysine <=> CoA + [Dihydrolipoyllysine-residue succinyltransferase] S-succinyldihydrolipoyllysine (R02570, EC 2.3.1.61). Catalysed by 2-oxoglutarate dehydrogenase E2 component (dihydrolipoamide succinyltransferase): PSAKL28_36090.
(R)-Lipoate => Lipoyl-AMP. ATP + (R)-Lipoate <=> Diphosphate + Lipoyl-AMP (R07770, EC 6.3.1.20). Catalysed by lipoate---protein ligase: PSAKL28_25650.
Octanoic acid => [Lipoyl-carrier protein E2]-N6-octanoyl-L-lysine. ATP + Octanoic acid + Lipoyl-carrier protein E2 <=> [Lipoyl-carrier protein E2]-N6-octanoyl-L-lysine + AMP + Diphosphate (R12429, EC 6.3.1.20). Catalysed by lipoate---protein ligase: PSAKL28_25650.
(R)-Lipoate => Lipoylprotein. ATP + (R)-Lipoate + Glycine cleavage system H <=> Lipoylprotein + AMP + Diphosphate (R12433, EC 6.3.1.20). Catalysed by lipoate---protein ligase: PSAKL28_25650.
Dihydrolipoate => Dihydrolipoyl-AMP. ATP + Dihydrolipoate <=> Dihydrolipoyl-AMP + Diphosphate (R12434). Catalysed by lipoate---protein ligase: PSAKL28_25650.
(R)-Lipoate => Enzyme N6-(lipoyl)lysine. ATP + (R)-Lipoate + Lipoyl-carrier protein E2 <=> Enzyme N6-(lipoyl)lysine + AMP + Diphosphate (R12449, EC 6.3.1.20). Catalysed by lipoate---protein ligase: PSAKL28_25650.

Name of this pathway: Lipoic acid metabolism - Pseudomonas alkylphenolica
KEGG pathway palk00785
Class: Metabolism > Metabolism of cofactors and vitamins

## Modules complete in this genome
Glycine cleavage system (M00621)
Pyruvate oxidation, pyruvate => acetyl-CoA (M00307)
Lipoic acid biosynthesis, plants and bacteria, octanoyl-ACP => dihydrolipoyl-E2/H (M00881)
